Protoheme biosynthesis in Shimia aestuarii

Class: Porphyrin-containing compound metabolism. Proteins placed by automatic annotation (unreviewed entries).

Sub-pathway: protoheme from protoporphyrin-IX
Step 1 of 1: protoporphyrin ferrochelatase (EC 4.98.1.1); coproporphyrin ferrochelatase (EC 4.99.1.9). Genes: hemH (SAMN04488042_1011524, A0A1I4KKD8)
  heme b + 2 H(+) = protoporphyrin IX + Fe(2+) [RHEA:22584]
  Fe-coproporphyrin III + 2 H(+) = coproporphyrin III + Fe(2+) [RHEA:49572]
